7-cyano-7-deazaguanine biosynthesis in Catellatospora citrea

Class: Purine metabolism. Proteins placed by automatic annotation (unreviewed entries).

Member: 6-carboxytetrahydropterin synthase (EC 4.1.2.50). Genes: Cci01nite_05430 (A0A8J3KGH8), Cci01nite_71830 (A0A8J3KJK9)
  7,8-dihydroneopterin 3'-triphosphate + H2O = 6-carboxy-5,6,7,8-tetrahydropterin + triphosphate + acetaldehyde + 2 H(+) [RHEA:27966]
Member: 7-carboxy-7-deazaguanine synthase (EC 4.3.99.3). Genes: queE (Cci01nite_71840, A0A8J3KRZ9)
  6-carboxy-5,6,7,8-tetrahydropterin + H(+) = 7-carboxy-7-carbaguanine + NH4(+) [RHEA:27974]
Member: 7-cyano-7-deazaguanine synthase (EC 6.3.4.20). Genes: queC (Cci01nite_71820, A0A8J3P375)
  7-carboxy-7-carbaguanine + NH4(+) + 2 ATP = 7-cyano-7-carbaguanine + 2 AMP + 2 diphosphate + 2 H(+) [RHEA:27982]
